Pathway: Thiamine metabolism - Crassaminicella indica
KEGG pathway cras00730
Organism: Crassaminicella indica (Prokaryotes > Bacteria > Clostridia > Crassaminicella)
Derived from the reference map by orthology, which does not show that the pathway is active here.
Class: Metabolism > Metabolism of cofactors and vitamins

## Thiamine biosynthesis, prokaryotes, AIR (+ DXP/tyrosine) => TMP/TPP (module M00127, partly present)
(1) Sulfur-carrier protein => Adenylyl-[sulfur-carrier protein]. Sulfur-carrier protein + ATP <=> Adenylyl-[sulfur-carrier protein] + Diphosphate (R07459, EC 2.7.7.73). Catalysed by sulfur carrier protein ThiS adenylyltransferase: thiF (KVH43_04010).
(2) Adenylyl-[sulfur-carrier protein] => Thiocarboxy-[sulfur-carrier protein]. [Enzyme]-S-sulfanylcysteine + Adenylyl-[sulfur-carrier protein] + Reduced acceptor <=> AMP + Thiocarboxy-[sulfur-carrier protein] + [Enzyme]-cysteine + Acceptor (R07461, EC 2.8.1.4). Catalysed by tRNA uracil 4-sulfurtransferase: thiI (KVH43_00285).
(3) New starting compound: L-Tyrosine => Iminoglycine. L-Tyrosine + S-Adenosyl-L-methionine + Reduced acceptor <=> Iminoglycine + 4-Cresol + 5'-Deoxyadenosine + L-Methionine + Acceptor (R10246, EC 4.1.99.19). Catalysed by 2-iminoacetate synthase: hydG (KVH43_01515), thiH (KVH43_04000).
(4) 1-Deoxy-D-xylulose 5-phosphate + Iminoglycine + Thiocarboxy-[sulfur-carrier protein] => 2-[(2R,5Z)-2-Carboxy-4-methylthiazol-5(2H)-ylidene]ethyl phosphate. 1-Deoxy-D-xylulose 5-phosphate + Iminoglycine + Thiocarboxy-[sulfur-carrier protein] <=> 2-[(2R,5Z)-2-Carboxy-4-methylthiazol-5(2H)-ylidene]ethyl phosphate + Sulfur-carrier protein + 2 H2O (R10247, EC 2.8.1.10). Catalysed by thiazole synthase: KVH43_04005.
(5) 2-[(2R,5Z)-2-Carboxy-4-methylthiazol-5(2H)-ylidene]ethyl phosphate => 2-(2-Carboxy-4-methylthiazol-5-yl)ethyl phosphate. Reaction R09977. No gene is listed for this step.
(6) New starting compound: Aminoimidazole ribotide => 4-Amino-2-methyl-5-(phosphooxymethyl)pyrimidine. Aminoimidazole ribotide + S-Adenosyl-L-methionine <=> 4-Amino-2-methyl-5-(phosphooxymethyl)pyrimidine + 5'-Deoxyadenosine + L-Methionine + Formate + CO (R03472, EC 4.1.99.17). Catalysed by phosphomethylpyrimidine synthase: thiC (KVH43_03995).
(7) 4-Amino-2-methyl-5-(phosphooxymethyl)pyrimidine => 4-Amino-5-hydroxymethyl-2-methylpyrimidine diphosphate. ATP + 4-Amino-2-methyl-5-(phosphooxymethyl)pyrimidine <=> ADP + 4-Amino-5-hydroxymethyl-2-methylpyrimidine diphosphate (R04509, EC 2.7.4.7). Catalysed by hydroxymethylpyrimidine/phosphomethylpyrimidine kinase: thiD (KVH43_01280).
(8) 4-Amino-5-hydroxymethyl-2-methylpyrimidine diphosphate + 2-(2-Carboxy-4-methylthiazol-5-yl)ethyl phosphate => Thiamin monophosphate. 4-Amino-5-hydroxymethyl-2-methylpyrimidine diphosphate + 2-(2-Carboxy-4-methylthiazol-5-yl)ethyl phosphate <=> Thiamin monophosphate + Diphosphate + CO2 (R10712, EC 2.5.1.3). Catalysed by thiamine-phosphate pyrophosphorylase: thiE (KVH43_01285), thiE (KVH43_03990).
(9) Thiamin monophosphate => Thiamin diphosphate. Reaction R00617. No gene is listed for this step.

## Thiamine salvage pathway, HMP/HET => TMP (module M00899, partly present)
(1) 5-(2-Hydroxyethyl)-4-methylthiazole => 4-Methyl-5-(2-phosphooxyethyl)thiazole. Reaction R04448. No gene is listed for this step.
(2) New starting compound: 4-Amino-5-hydroxymethyl-2-methylpyrimidine => 4-Amino-2-methyl-5-(phosphooxymethyl)pyrimidine. ATP + 4-Amino-5-hydroxymethyl-2-methylpyrimidine <=> ADP + 4-Amino-2-methyl-5-(phosphooxymethyl)pyrimidine (R03471, EC 2.7.1.49). Catalysed by hydroxymethylpyrimidine/phosphomethylpyrimidine kinase: thiD.
(3) 4-Amino-2-methyl-5-(phosphooxymethyl)pyrimidine => 4-Amino-5-hydroxymethyl-2-methylpyrimidine diphosphate. Reaction R04509 (thiD), as in step 7 of module M00127.
(4) 4-Amino-5-hydroxymethyl-2-methylpyrimidine diphosphate + 4-Methyl-5-(2-phosphooxyethyl)thiazole => Thiamin monophosphate. 4-Amino-5-hydroxymethyl-2-methylpyrimidine diphosphate + 4-Methyl-5-(2-phosphooxyethyl)thiazole <=> Diphosphate + Thiamin monophosphate (R03223, EC 2.5.1.3). Catalysed by thiamine-phosphate pyrophosphorylase: thiE.

## Further reactions
Thiamin monophosphate => Thiamine. Thiamin monophosphate + H2O <=> Thiamine + Orthophosphate (R02135, EC 3.1.3.100). Catalysed by ribosome biogenesis GTPase / thiamine phosphate phosphatase: rsgA (KVH43_10960).
Thiamine => Thiamin diphosphate. ATP + Thiamine <=> AMP + Thiamin diphosphate (R00619, EC 2.7.6.2). Catalysed by thiamine pyrophosphokinase: KVH43_10970.
Thiamin diphosphate => Thiamin monophosphate. Thiamin diphosphate + H2O <=> Thiamin monophosphate + Orthophosphate (R00615, EC 3.6.1.-). Catalysed by ribosome biogenesis GTPase / thiamine phosphate phosphatase: rsgA.
Thiamin diphosphate => Thiamin triphosphate. Thiamin diphosphate + ADP <=> Thiamin triphosphate + AMP (R11319, EC 2.7.4.3). Catalysed by adenylate kinase: KVH43_06500.
D-Glyceraldehyde 3-phosphate + Pyruvate => 1-Deoxy-D-xylulose 5-phosphate. Pyruvate + D-Glyceraldehyde 3-phosphate <=> 1-Deoxy-D-xylulose 5-phosphate + CO2 (R05636, EC 2.2.1.7). Catalysed by 1-deoxy-D-xylulose-5-phosphate synthase: dxs (KVH43_11840).
[Enzyme]-cysteine + L-Cysteine => [Enzyme]-S-sulfanylcysteine. [Enzyme]-cysteine + L-Cysteine <=> [Enzyme]-S-sulfanylcysteine + L-Alanine (R07460, EC 2.8.1.7). Catalysed by cysteine desulfurase: KVH43_00290, nifS (KVH43_11500).
